Organism: Glycine soja
Source: PlantRegMap
Method: promoter scan with the factor's binding motif, no further support

Genes with the motif in their promoter (720):
glysoja_047677 glysoja_027312 glysoja_009837 glysoja_035775 glysoja_032653 glysoja_030551 glysoja_009967 glysoja_009873 glysoja_032366 glysoja_025183 glysoja_017561 glysoja_041481 glysoja_047009 glysoja_039450 glysoja_038423 glysoja_004851 glysoja_021533 glysoja_014686 glysoja_013410 glysoja_006811 glysoja_047347 glysoja_011153 glysoja_027309 glysoja_031604 glysoja_012003
glysoja_002999 glysoja_045483 glysoja_017013 glysoja_039068 glysoja_032318 glysoja_005705 glysoja_024569 glysoja_048359 glysoja_006644 glysoja_015430 glysoja_035594 glysoja_032224 glysoja_010046 glysoja_007991 glysoja_022262 glysoja_019173 glysoja_001293 glysoja_007501 glysoja_023384 glysoja_046822 glysoja_049508 glysoja_024754 glysoja_033240 glysoja_019668 glysoja_018319
glysoja_005633 glysoja_019655 glysoja_023319 glysoja_023813 glysoja_003547 glysoja_033392 glysoja_016926 glysoja_044446 glysoja_042994 glysoja_045731 glysoja_033351 glysoja_034926 glysoja_028820 glysoja_041372 glysoja_043850 glysoja_028789 glysoja_008024 glysoja_032232 glysoja_013236 glysoja_013517 glysoja_049091 glysoja_050357 glysoja_004740 glysoja_041806 glysoja_019323
glysoja_042356 glysoja_039944 glysoja_039220 glysoja_046370 glysoja_017085 glysoja_036206 glysoja_035858 glysoja_020921 glysoja_038375 glysoja_035277 glysoja_037336 glysoja_017704 glysoja_000630 glysoja_006834 glysoja_010066 glysoja_001055 glysoja_000366 glysoja_033085 glysoja_040364 glysoja_045898 glysoja_009235 glysoja_030893 glysoja_016772 glysoja_003648 glysoja_009697
glysoja_026628 glysoja_008692 glysoja_009614 glysoja_037317 glysoja_028847 glysoja_001970 glysoja_017282 glysoja_002200 glysoja_024710 glysoja_011876 glysoja_021823 glysoja_021982 glysoja_020438 glysoja_004802 glysoja_035488 glysoja_009885 glysoja_036187 glysoja_033153 glysoja_003054 glysoja_002391 glysoja_050332 glysoja_026725 glysoja_014657 glysoja_028859 glysoja_001718
glysoja_033220 glysoja_029054 glysoja_043753 glysoja_015282 glysoja_001296 glysoja_006965 glysoja_036670 glysoja_047304 glysoja_024074 glysoja_032074 glysoja_007505 glysoja_031193 glysoja_016448 glysoja_011297 glysoja_046730 glysoja_035200 glysoja_032300 glysoja_018286 glysoja_036400 glysoja_009616 glysoja_035644 glysoja_002185 glysoja_015205 glysoja_044729 glysoja_032370
glysoja_039656 glysoja_023566 glysoja_015565 glysoja_035722 glysoja_009901 glysoja_017217 glysoja_039980 glysoja_002263 glysoja_043478 glysoja_045715 glysoja_046009 glysoja_040438 glysoja_038847 glysoja_021016 glysoja_049123 glysoja_004042 glysoja_042625 glysoja_046019 glysoja_032743 glysoja_015351 glysoja_009773 glysoja_029747 glysoja_032139 glysoja_033838 glysoja_006859
glysoja_011733 glysoja_033231 glysoja_006869 glysoja_035092 glysoja_039363 glysoja_012635 glysoja_002600 glysoja_036757 glysoja_013104 glysoja_002053 glysoja_002333 glysoja_023102 glysoja_027313 glysoja_044328 glysoja_034044 glysoja_007256 glysoja_033908 glysoja_022402 glysoja_020712 glysoja_008501 glysoja_049955 glysoja_016211 glysoja_020085 glysoja_026665 glysoja_049601
glysoja_031593 glysoja_048047 glysoja_020648 glysoja_034728 glysoja_045805 glysoja_022325 glysoja_039178 glysoja_028277 glysoja_036078 glysoja_016241 glysoja_040634 glysoja_013021 glysoja_020445 glysoja_024635 glysoja_041399 glysoja_009146 glysoja_010780 glysoja_036472 glysoja_024508 glysoja_003343 glysoja_005035 glysoja_029320 glysoja_000796 glysoja_003756 glysoja_003971
glysoja_048402 glysoja_011492 glysoja_008721 glysoja_039642 glysoja_039916 glysoja_020801 glysoja_026878 glysoja_044163 glysoja_000464 glysoja_004166 glysoja_007021 glysoja_013982 glysoja_027061 glysoja_007219 glysoja_023313 glysoja_005310 glysoja_019411 glysoja_035615 glysoja_008715 glysoja_006041 glysoja_017246 glysoja_039351 glysoja_004941 glysoja_025207 glysoja_043045
glysoja_011850 glysoja_041575 glysoja_044547 glysoja_007321 glysoja_041931 glysoja_040759 glysoja_044190 glysoja_024554 glysoja_025376 glysoja_012379 glysoja_042479 glysoja_015523 glysoja_031359 glysoja_002761 glysoja_015241 glysoja_037408 glysoja_032690 glysoja_042711 glysoja_043984 glysoja_004415 glysoja_028975 glysoja_043651 glysoja_027482 glysoja_040396 glysoja_012297
glysoja_012299 glysoja_025652 glysoja_028764 glysoja_030827 glysoja_019182 glysoja_016853 glysoja_030755 glysoja_048378 glysoja_032614 glysoja_034827 glysoja_029603 glysoja_030734 glysoja_007891 glysoja_044119 glysoja_012135 glysoja_017827 glysoja_035054 glysoja_027504 glysoja_026034 glysoja_002008 glysoja_029112 glysoja_007819 glysoja_044873 glysoja_040741 glysoja_025628
glysoja_041233 glysoja_020851 glysoja_049442 glysoja_042894 glysoja_005825 glysoja_033259 glysoja_008013 glysoja_044056 glysoja_041643 glysoja_040974 glysoja_024231 glysoja_017796 glysoja_003623 glysoja_042996 glysoja_037880 glysoja_002524 glysoja_026577 glysoja_004752 glysoja_021589 glysoja_016654 glysoja_028592 glysoja_020154 glysoja_014424 glysoja_012109 glysoja_005396
glysoja_033253 glysoja_033353 glysoja_026276 glysoja_047056 glysoja_002386 glysoja_024958 glysoja_019923 glysoja_031770 glysoja_002785 glysoja_032977 glysoja_023101 glysoja_017662 glysoja_033689 glysoja_028193 glysoja_006933 glysoja_014826 glysoja_032462 glysoja_027096 glysoja_031362 glysoja_026797 glysoja_016900 glysoja_028435 glysoja_027139 glysoja_037959 glysoja_021182
glysoja_044167 glysoja_008079 glysoja_004158 glysoja_001392 glysoja_003315 glysoja_025341 glysoja_047782 glysoja_047573 glysoja_026223 glysoja_023604 glysoja_019977 glysoja_041767 glysoja_000983 glysoja_016528 glysoja_031445 glysoja_009741 glysoja_036188 glysoja_042352 glysoja_002104 glysoja_024058 glysoja_028732 glysoja_042734 glysoja_005031 glysoja_012076 glysoja_047392
glysoja_033135 glysoja_004940 glysoja_038795 glysoja_018456 glysoja_019503 glysoja_035387 glysoja_013002 glysoja_017504 glysoja_050399 glysoja_032908 glysoja_028022 glysoja_029139 glysoja_047296 glysoja_024503 glysoja_037603 glysoja_008978 glysoja_035322 glysoja_038364 glysoja_026822 glysoja_026968 glysoja_015087 glysoja_038206 glysoja_024555 glysoja_017064 glysoja_033885
glysoja_043796 glysoja_017726 glysoja_027325 glysoja_031498 glysoja_035780 glysoja_046233 glysoja_029086 glysoja_029745 glysoja_046945 glysoja_004135 glysoja_023125 glysoja_016220 glysoja_049480 glysoja_045312 glysoja_009608 glysoja_030682 glysoja_026632 glysoja_006017 glysoja_047305 glysoja_008451 glysoja_036524 glysoja_024366 glysoja_004313 glysoja_005186 glysoja_023775
glysoja_043369 glysoja_013177 glysoja_025646 glysoja_016763 glysoja_021183 glysoja_038392 glysoja_011370 glysoja_047070 glysoja_019745 glysoja_046689 glysoja_000737 glysoja_007000 glysoja_013455 glysoja_018304 glysoja_026993 glysoja_040242 glysoja_031049 glysoja_020405 glysoja_047771 glysoja_021975 glysoja_044020 glysoja_007179 glysoja_010639 glysoja_008482 glysoja_033198
glysoja_047793 glysoja_044286 glysoja_024033 glysoja_026910 glysoja_003467 glysoja_050263 glysoja_003602 glysoja_010498 glysoja_045180 glysoja_014652 glysoja_017527 glysoja_013011 glysoja_039233 glysoja_039804 glysoja_038971 glysoja_003310 glysoja_035946 glysoja_004420 glysoja_012734 glysoja_037781 glysoja_046281 glysoja_025827 glysoja_012822 glysoja_033684 glysoja_041587
glysoja_004841 glysoja_030321 glysoja_012357 glysoja_020774 glysoja_042077 glysoja_010083 glysoja_017360 glysoja_000305 glysoja_016055 glysoja_038823 glysoja_015131 glysoja_002851 glysoja_005043 glysoja_003446 glysoja_045660 glysoja_016387 glysoja_003914 glysoja_040292 glysoja_045381 glysoja_020396 glysoja_031118 glysoja_022712 glysoja_012359 glysoja_042975 glysoja_040429
glysoja_049973 glysoja_031291 glysoja_034170 glysoja_009575 glysoja_007805 glysoja_049937 glysoja_020919 glysoja_046739 glysoja_034381 glysoja_001297 glysoja_040661 glysoja_014326 glysoja_015326 glysoja_028432 glysoja_005221 glysoja_007265 glysoja_009965 glysoja_042659 glysoja_008643 glysoja_001262 glysoja_037325 glysoja_032502 glysoja_018103 glysoja_009507 glysoja_000084
glysoja_017994 glysoja_026339 glysoja_016413 glysoja_033862 glysoja_005192 glysoja_036617 glysoja_049446 glysoja_014312 glysoja_002467 glysoja_010177 glysoja_040001 glysoja_002528 glysoja_008956 glysoja_023357 glysoja_017716 glysoja_024220 glysoja_013436 glysoja_050318 glysoja_030958 glysoja_041087 glysoja_005481 glysoja_043628 glysoja_011563 glysoja_009395 glysoja_031202
glysoja_004656 glysoja_010421 glysoja_043048 glysoja_030776 glysoja_033356 glysoja_049651 glysoja_034973 glysoja_018337 glysoja_008511 glysoja_018390 glysoja_045716 glysoja_040323 glysoja_028629 glysoja_042437 glysoja_041597 glysoja_045363 glysoja_013077 glysoja_020768 glysoja_008412 glysoja_047148 glysoja_015199 glysoja_046464 glysoja_026393 glysoja_007723 glysoja_027338
glysoja_018014 glysoja_011460 glysoja_032049 glysoja_041105 glysoja_017823 glysoja_033078 glysoja_030533 glysoja_008483 glysoja_033450 glysoja_012789 glysoja_018895 glysoja_014690 glysoja_001224 glysoja_040857 glysoja_012639 glysoja_016601 glysoja_004260 glysoja_025326 glysoja_004982 glysoja_020352 glysoja_025448 glysoja_031606 glysoja_039625 glysoja_032307 glysoja_009615
glysoja_024882 glysoja_012287 glysoja_048403 glysoja_038263 glysoja_008769 glysoja_047724 glysoja_038798 glysoja_039995 glysoja_014115 glysoja_034979 glysoja_004564 glysoja_003631 glysoja_021447 glysoja_011332 glysoja_028196 glysoja_049441 glysoja_008714 glysoja_000380 glysoja_012534 glysoja_032610 glysoja_029876 glysoja_042689 glysoja_001249 glysoja_005899 glysoja_007659
glysoja_004776 glysoja_038218 glysoja_028529 glysoja_003810 glysoja_044009 glysoja_027910 glysoja_019007 glysoja_011555 glysoja_048832 glysoja_044992 glysoja_013868 glysoja_020852 glysoja_001639 glysoja_002205 glysoja_018209 glysoja_006905 glysoja_016629 glysoja_032097 glysoja_021749 glysoja_036288 glysoja_025858 glysoja_046186 glysoja_001083 glysoja_020224 glysoja_011714
glysoja_036516 glysoja_036686 glysoja_044115 glysoja_037745 glysoja_011625 glysoja_042045 glysoja_029903 glysoja_025896 glysoja_049113 glysoja_000453 glysoja_034852 glysoja_043822 glysoja_034731 glysoja_015472 glysoja_031258 glysoja_006390 glysoja_033753 glysoja_026674 glysoja_035869 glysoja_049179 glysoja_035072 glysoja_023135 glysoja_023634 glysoja_013948 glysoja_018968
glysoja_008844 glysoja_037334 glysoja_041577 glysoja_016326 glysoja_029099 glysoja_026823 glysoja_032151 glysoja_033543 glysoja_012154 glysoja_021040 glysoja_031635 glysoja_016139 glysoja_034295 glysoja_043407 glysoja_021709 glysoja_003834 glysoja_014178 glysoja_008149 glysoja_015759 glysoja_010839 glysoja_007622 glysoja_014084 glysoja_016079 glysoja_042568 glysoja_003248
glysoja_027384 glysoja_007619 glysoja_018679 glysoja_006636 glysoja_040257 glysoja_044353 glysoja_025073 glysoja_014113 glysoja_011781 glysoja_035708 glysoja_023474 glysoja_050319 glysoja_043587 glysoja_002345 glysoja_046818 glysoja_004954 glysoja_042148 glysoja_018847 glysoja_040710 glysoja_016077

Regulon: glysoja_038700 targets
